Arginine and proline metabolism - Acinetobacter junii
KEGG pathway ajn00330
Organism: Acinetobacter junii (Prokaryotes > Bacteria > other Gammaproteobacteria > Acinetobacter)
Projected from a reference pathway through KEGG orthologs, so not all of it need apply to this organism.
Class: Metabolism > Amino acid metabolism

[Arginine succinyltransferase pathway, arginine => glutamate (module M00879, complete in this genome)]
1) L-Arginine => N2-Succinyl-L-arginine. Succinyl-CoA + L-Arginine <=> CoA + N2-Succinyl-L-arginine (R00832, EC 2.3.1.109). Catalysed by arginine N-succinyltransferase: BVL33_06525.
2) N2-Succinyl-L-arginine => N2-Succinyl-L-ornithine. N2-Succinyl-L-arginine + 2 H2O <=> N2-Succinyl-L-ornithine + CO2 + 2 Ammonia (R04189, EC 3.5.3.23). Catalysed by succinylarginine dihydrolase: BVL33_06535.
3) N2-Succinyl-L-ornithine => N-Succinyl-L-glutamate 5-semialdehyde. N2-Succinyl-L-ornithine + 2-Oxoglutarate <=> N-Succinyl-L-glutamate 5-semialdehyde + L-Glutamate (R04217, EC 2.6.1.81). Catalysed by succinylornithine aminotransferase: BVL33_06520.
4) N-Succinyl-L-glutamate 5-semialdehyde => N-Succinyl-L-glutamate. N-Succinyl-L-glutamate 5-semialdehyde + NAD+ + H2O <=> N-Succinyl-L-glutamate + NADH + H+ (R05049, EC 1.2.1.71). Catalysed by succinylglutamic semialdehyde dehydrogenase: BVL33_06530.
5) N-Succinyl-L-glutamate => L-Glutamate. N-Succinyl-L-glutamate + H2O <=> L-Glutamate + Succinate (R00411, EC 3.5.1.96). Catalysed by succinylglutamate desuccinylase: BVL33_06540.

[Proline biosynthesis, glutamate => proline (module M00015, complete in this genome)]
1) L-Glutamate => L-Glutamyl 5-phosphate. ATP + L-Glutamate <=> ADP + L-Glutamyl 5-phosphate (R00239, EC 2.7.2.11). Catalysed by glutamate 5-kinase: BVL33_07185.
2) L-Glutamyl 5-phosphate => L-Glutamate 5-semialdehyde. L-Glutamate 5-semialdehyde + Orthophosphate + NADP+ <=> L-Glutamyl 5-phosphate + NADPH + H+ (R03313, EC 1.2.1.41). Catalysed by glutamate-5-semialdehyde dehydrogenase: BVL33_03800.
3) L-Glutamate 5-semialdehyde <=> (S)-1-Pyrroline-5-carboxylate. L-Glutamate 5-semialdehyde <=> (S)-1-Pyrroline-5-carboxylate + H2O (R03314). Non-enzymatic.
4) (S)-1-Pyrroline-5-carboxylate <=> L-Proline. L-Proline + NADP+ <=> (S)-1-Pyrroline-5-carboxylate + NADPH + H+ (R01251, EC 1.5.1.2). Catalysed by pyrroline-5-carboxylate reductase: BVL33_04820.

[Proline degradation, proline => glutamate (module M00970, complete in this genome)]
1) L-Proline => (S)-1-Pyrroline-5-carboxylate. L-Proline + Quinone <=> (S)-1-Pyrroline-5-carboxylate + Hydroquinone (R01253, EC 1.5.5.2). Catalysed by RHH-type transcriptional regulator, proline utilization regulon repressor / proline dehydrogenase / delta 1-pyrroline-5-carboxylate dehydrogenase: putA (BVL33_08905).
2) (S)-1-Pyrroline-5-carboxylate <=> L-Glutamate 5-semialdehyde. L-Glutamate 5-semialdehyde <=> (S)-1-Pyrroline-5-carboxylate + H2O (R03314). Non-enzymatic.
3) L-Glutamate 5-semialdehyde => L-Glutamate. L-Glutamate 5-semialdehyde + NADP+ + H2O <=> L-Glutamate + NADPH + H+ (R13148, EC 1.2.1.88). Catalysed by RHH-type transcriptional regulator, proline utilization regulon repressor / proline dehydrogenase / delta 1-pyrroline-5-carboxylate dehydrogenase: putA.

[Further reactions]
- (S)-1-Pyrroline-5-carboxylate <=> L-Proline. L-Proline + NAD+ <=> (S)-1-Pyrroline-5-carboxylate + NADH + H+ (R01248, EC 1.5.1.2). Catalysed by pyrroline-5-carboxylate reductase: BVL33_04820.
- 4-Guanidinobutanamide => 4-Guanidinobutanoate. 4-Guanidinobutanamide + H2O <=> 4-Guanidinobutanoate + Ammonia (R03180, EC 3.5.1.4). Catalysed by amidase: BVL33_09095.
- L-Glutamate 5-semialdehyde => L-Glutamate. L-Glutamate 5-semialdehyde + NAD+ + H2O <=> L-Glutamate + NADH + H+ (R00245, EC 1.2.1.88). Catalysed by RHH-type transcriptional regulator, proline utilization regulon repressor / proline dehydrogenase / delta 1-pyrroline-5-carboxylate dehydrogenase: putA.
- (S)-1-Pyrroline-5-carboxylate => L-Glutamate. (S)-1-Pyrroline-5-carboxylate + NAD+ + 2 H2O <=> L-Glutamate + NADH + H+ (R00707, EC 1.2.1.88). Catalysed by RHH-type transcriptional regulator, proline utilization regulon repressor / proline dehydrogenase / delta 1-pyrroline-5-carboxylate dehydrogenase: putA.
- L-1-Pyrroline-3-hydroxy-5-carboxylate => Hydroxyproline. Hydroxyproline + NAD+ <=> L-1-Pyrroline-3-hydroxy-5-carboxylate + NADH + H+ (R03291, EC 1.5.1.2). Catalysed by pyrroline-5-carboxylate reductase: BVL33_04820.
- L-1-Pyrroline-3-hydroxy-5-carboxylate => Hydroxyproline. Hydroxyproline + NADP+ <=> L-1-Pyrroline-3-hydroxy-5-carboxylate + NADPH + H+ (R03293, EC 1.5.1.2). Catalysed by pyrroline-5-carboxylate reductase: BVL33_04820.
- L-4-Hydroxyglutamate semialdehyde => L-erythro-4-Hydroxyglutamate. L-erythro-4-Hydroxyglutamate + NADH + H+ <=> L-4-Hydroxyglutamate semialdehyde + NAD+ + H2O (R05051, EC 1.2.1.88). Catalysed by RHH-type transcriptional regulator, proline utilization regulon repressor / proline dehydrogenase / delta 1-pyrroline-5-carboxylate dehydrogenase: putA.
- L-erythro-4-Hydroxyglutamate => (4R)-4-Hydroxy-2-oxoglutarate. L-erythro-4-Hydroxyglutamate + 2-Oxoglutarate <=> (4R)-4-Hydroxy-2-oxoglutarate + L-Glutamate (R05052, EC 2.6.1.1). Catalysed by aspartate aminotransferase: BVL33_07125.
- L-1-Pyrroline-3-hydroxy-5-carboxylate => L-erythro-4-Hydroxyglutamate. L-1-Pyrroline-3-hydroxy-5-carboxylate + NAD+ + 2 H2O <=> L-erythro-4-Hydroxyglutamate + NADH + H+ (R04444, EC 1.2.1.88). Catalysed by RHH-type transcriptional regulator, proline utilization regulon repressor / proline dehydrogenase / delta 1-pyrroline-5-carboxylate dehydrogenase: putA.
- L-1-Pyrroline-3-hydroxy-5-carboxylate => L-erythro-4-Hydroxyglutamate. L-1-Pyrroline-3-hydroxy-5-carboxylate + NADP+ + 2 H2O <=> L-erythro-4-Hydroxyglutamate + NADPH + H+ (R04445, EC 1.2.1.88). Catalysed by RHH-type transcriptional regulator, proline utilization regulon repressor / proline dehydrogenase / delta 1-pyrroline-5-carboxylate dehydrogenase: putA.

[Compounds on the reference map, across all species]
Peptide; S-Adenosyl-L-methionine; Pyruvate; L-Glutamate; Glyoxylate; L-Arginine; L-Ornithine; Urea; Putrescine; L-Proline; Agmatine; Sarcosine; p-Coumaroyl-CoA; Creatine; Spermidine; 4-Aminobutanoate; Feruloyl-CoA; 5-Aminopentanoate; N-Carbamoylputrescine; L-Aspartate 4-semialdehyde; Nitric oxide; 4-Aminobutyraldehyde; Guanidinoacetate; Spermine; D-Proline; Creatinine; Homocarnosine; 1,3-Diaminopropane; 4-Guanidinobutanoate; N-Carbamoylsarcosine; 5-Amino-2-oxopentanoic acid; S-Adenosylmethioninamine; Hydroxyproline; L-Glutamate 5-semialdehyde; N-Acetyl-L-glutamate 5-semialdehyde; Nopaline; Phosphocreatine; N-Methylhydantoin; 4-Guanidinobutanal; N-Acetylputrescine; 4-Acetamidobutanoate; 4-Guanidinobutanamide; Phosphoguanidinoacetate; L-Glutamyl 5-phosphate; N2-Succinyl-L-arginine; Norspermidine; N2-Succinyl-L-ornithine; 1-Pyrroline-2-carboxylate; 5-Guanidino-2-oxopentanoate; (S)-1-Pyrroline-5-carboxylate; Octopine; L-1-Pyrroline-3-hydroxy-5-carboxylate; trans-3-Hydroxy-L-proline; N-Succinyl-L-glutamate; N-Succinyl-L-glutamate 5-semialdehyde; N(omega)-Hydroxyarginine; N4-Acetylaminobutanal; L-4-Hydroxyglutamate semialdehyde; L-Arginine phosphate; (4R)-4-Hydroxy-2-oxoglutarate; L-erythro-4-Hydroxyglutamate; Feruloylputrescine; gamma-L-Glutamylputrescine; gamma-Glutamyl-gamma-aminobutyraldehyde; 4-(L-gamma-Glutamylamino)butanoate; Carboxyspermidine; Carboxynorspermidine; p-Coumaroylputrescine; cis-3-Hydroxy-L-proline; N1-(3-Aminopropyl)agmatine; N1-[(S)-3-amino-3-carboxypropyl]agmatine

[Modules complete in this genome]
- Proline biosynthesis, glutamate => proline (M00015)
- Arginine succinyltransferase pathway, arginine => glutamate (M00879)
- Proline degradation, proline => glutamate (M00970)

[Related pathways]
- Citrate cycle (TCA cycle); Arginine biosynthesis; Alanine, aspartate and glutamate metabolism; Glycine, serine and threonine metabolism; Cysteine and methionine metabolism; Lysine degradation; beta-Alanine metabolism; D-Amino acid metabolism; Glutathione metabolism; Glyoxylate and dicarboxylate metabolism; Butanoate metabolism; Pantothenate and CoA biosynthesis
